# Protein biosynthesis > translation initiation > Pre-Initiation Complex (PIC) module > eIF3 mRNA-to-PIC binding complex > component eIF3l

Organism: Lotus japonicus
Source: MapMan bin assignment (PLAZA 5.0)

Genes assigned to this bin (1):
- Lj1g0002470

Identifier: 17.4.1.3.12
Parent bin: Protein biosynthesis > translation initiation > Pre-Initiation Complex (PIC) module > eIF3 mRNA-to-PIC binding complex
